N(7)-methylguanine-tRNA biosynthesis in Paraburkholderia ginsengisoli

Class: tRNA modification. Proteins placed by automatic annotation (unreviewed entries).

Member: tRNA (guanine(46)-N(7))-methyltransferase (EC 2.1.1.33). Genes: trmB (I6I06_15895, A0A7T4N1X0)
  guanosine(46) in tRNA + S-adenosyl-L-methionine = N(7)-methylguanosine(46) in tRNA + S-adenosyl-L-homocysteine [RHEA:42708]
